Organism: Homo sapiens
Evidence: text mining, prediction, high-throughput screens or automatic expansion of pathway diagrams; not curated as such by hand

Text-mined or predicted regulation:
1. E2F4 (Transcription factor E2F4) regulates transcription of [this gene product] [PAZAR, DoRothEA confidence D; PMID 21247883]
2. Transcription factors without a cited paper, each regulates transcription of [this gene product]: CTCF [ENCODE-proximal, PAZAR, DoRothEA confidence D]; EGR1, RUNX1, TFAP2C [PAZAR, DoRothEA confidence D]; FOS [HOCOMOCO, PAZAR, DoRothEA confidence C]; HOXA9 [ReMap, DoRothEA confidence D]; ZBTB7A [ENCODE-proximal]

Target: GPR3
Identifier: P46089
Protein name: G protein-coupled receptor 3